EMBL GEMs Roseinatronobacter thiooxidans ALG1: Amino acids and related molecules
Organism: Roseinatronobacter thiooxidans ALG1
10 reactions and 7 genes.
The model file names no subsystems; reactions are grouped by the subsystem or pathway that their identifiers have in BiGG, VMH, KEGG or MetaCyc, so a group may be only a fragment of its pathway.

- L-Glutamate + 3-(Imidazol-4-yl)-2-oxopropyl phosphate => 2-Oxoglutarate + H+ + L-Histidinol phosphate in the cytosol. Histidinol phosphate transaminase (EC 2.6.1.9), encoded by WP_071468179.1 or WP_071468964.1.
- Carbamoyl phosphate + L Ornithine <=> L-Citrulline + H+ + Phosphate in the cytosol. Ornithine carbamoyltransferase (EC 2.1.3.3), encoded by WP_071470517.1.
- H+ + H2O + 1-(5-Phosphoribosyl)-AMP => 1-(5-Phosphoribosyl)-5-[(5-phosphoribosylamino)methylideneamino]imidazole-4-carboxamide in the cytosol. Phosphoribosyl AMP cyclohydrolase (EC 3.5.4.19), encoded by WP_071468902.1.
- H2O + S-Ribosyl-L-homocysteine => L-Homocysteine + D-Ribose in the cytosol. 5 deoxyribos 5 ylhomocysteinase (EC 4.4.1.21), no gene assigned.
- O-Succinyl-L-homoserine + Methanethiol => H+ + L-Methionine + Succinate in the cytosol. O succinylhomoserine lyase  methanethiol (EC 4.2.99.9), no gene assigned.
- Hydrogen peroxide + L-Methionine => H2O + L methionine R oxide in the cytosol. L methionine R oxide  H2O2, encoded by WP_071468565.1.
- Reduced thioredoxin + L methionine R oxide => H2O + L-Methionine + Oxidized thioredoxin in the cytosol. L methionine R oxide reductase  trdrd, encoded by WP_071468565.1.
- Hydrogen peroxide + L-Methionine => H2O + L Methionine S oxide in the cytosol. L methionine S oxide reductase  H2O2, encoded by WP_071468071.1.
- Reduced thioredoxin + L Methionine S oxide => H2O + L-Methionine + Oxidized thioredoxin in the cytosol. L methionine S oxide reductase  trdrd (EC 1.8.4.13, 1.8.4.14), encoded by WP_071468071.1.
- L-Cysteine + H2O => H+ + Hydrogen sulfide + Ammonium + Pyruvate in the cytosol. Tryptophanase  L cysteine (EC 4.4.1.1, 4.4.1.28, 4.4.1.8), encoded by WP_071470160.1.

Genes: WP_071468179.1, WP_071468964.1, WP_071468565.1, WP_071468071.1, WP_071470517.1, WP_071468902.1, WP_071470160.1